A0A0G2JUI0
Organism: Rattus norvegicus (translated from human by orthology)
Evidence: text mining, prediction, high-throughput screens or automatic expansion of pathway diagrams; not curated as such by hand
Identifier: A0A0G2JUI0

Text-mined or predicted regulation:
A6JJR8 acts on A0A0G2JUI0 [NetworKIN; PMID 17570479]
Yy1 represses transcription of A0A0G2JUI0 [GEREDB, ReMap, DoRothEA confidence D; PMID 20457614]
Transcription factors without a cited paper, each regulates transcription of A0A0G2JUI0: A0A8I5ZMQ8, Esr1, Fos, Gata2, Gata3, Hnf4a, Mitf, Tfap2c, Tp53 [PAZAR, ReMap, DoRothEA confidence B]; A0A8I5ZMT2, Rxra [ARACNe-GTEx, ReMap, DoRothEA confidence C]; A0A8I5ZW83, Maff [HOCOMOCO, ReMap, DoRothEA confidence C]; A0A8I6AMA1, A0A8I6GBK7, A6HB98, A6HC66, A6HID6, A6HTZ6, A6IHU9, A6ILF7, A6JL60, A6JL80, A6KC47, Arnt, Atf3, B0BMU5, Batf, Bmal1, Brf2, Cdx2, Cebpb, Creb1, E2f6, Ebf1, Eomes, Erg, Fosl2, Foxo1, Foxp1, Gata1, Hnf4g, Kdm5b, Klf5, Klf6, Max, Mxi1, Myc, Myod1, Nme2, Nr1h3, Nr3c1, Otx2, Pax6, Pax8, Pgr, Rela, Runx2, Smad3, Snai2, Tcf12, Tead4, Terf1, Terf2, Tp63, Zc3h8, Zfp1007l1, Zfp273l-ps1, Znf750 [ReMap, DoRothEA confidence D]; A6K7B1 [HOCOMOCO, JASPAR, ReMap, DoRothEA confidence C]; Egr1, Prdm14, Runx1, Tal1 [PAZAR, DoRothEA confidence D]; Foxa1 [JASPAR, PAZAR, ReMap, DoRothEA confidence B]; Nfic, Twist1 [JASPAR, ReMap, DoRothEA confidence C]